A KEGG organism pathway
Organism: Allostella sp. ATCC 35155 (Prokaryotes > Bacteria > Alphaproteobacteria > Allostella)
The steps and any description are KEGG's general ones. This genome's genes are matched to them by orthology.

[Reaction sequence 1]
1) Pyruvate + Thiamin diphosphate => 2-(alpha-Hydroxyethyl)thiamine diphosphate. Pyruvate + Thiamin diphosphate <=> 2-(alpha-Hydroxyethyl)thiamine diphosphate + CO2 (R00014, EC 1.2.4.1). Catalysed by pyruvate dehydrogenase E1 component subunit alpha: pdhA (STAQ_23740); pyruvate dehydrogenase E1 component subunit beta: pdhB (STAQ_23730); pyruvate dehydrogenase E1 component: STAQ_24590.
2) 2-(alpha-Hydroxyethyl)thiamine diphosphate + Enzyme N6-(lipoyl)lysine <=> [Dihydrolipoyllysine-residue acetyltransferase] S-acetyldihydrolipoyllysine + Thiamin diphosphate (R03270, EC 1.2.4.1). Catalysed by pyruvate dehydrogenase E1 component subunit alpha: pdhA; pyruvate dehydrogenase E1 component subunit beta: pdhB; pyruvate dehydrogenase E1 component: STAQ_24590.
3) [Dihydrolipoyllysine-residue acetyltransferase] S-acetyldihydrolipoyllysine <=> Acetyl-CoA + Enzyme N6-(dihydrolipoyl)lysine. Acetyl-CoA + Enzyme N6-(dihydrolipoyl)lysine <=> CoA + [Dihydrolipoyllysine-residue acetyltransferase] S-acetyldihydrolipoyllysine (R02569, EC 2.3.1.12). Catalysed by pyruvate dehydrogenase E2 component (dihydrolipoyllysine-residue acetyltransferase): pdhC (STAQ_23720).
Alternative to steps 1-3: Pyruvate => Acetyl-CoA. Pyruvate + CoA + NAD+ <=> Acetyl-CoA + CO2 + NADH + H+ (R00209, EC 1.2.1.104). Catalysed by pyruvate dehydrogenase E1 component subunit alpha: pdhA; pyruvate dehydrogenase E1 component subunit beta: pdhB; pyruvate dehydrogenase E1 component: STAQ_24590; dihydrolipoyl dehydrogenase: STAQ_43200, STAQ_16280, STAQ_23710; pyruvate dehydrogenase E2 component (dihydrolipoyllysine-residue acetyltransferase): pdhC. Alternatively: 2 Reduced ferredoxin + Acetyl-CoA + CO2 + 2 H+ <=> 2 Oxidized ferredoxin + Pyruvate + CoA (R01196, EC 1.2.7.11). Catalysed by 2-oxoglutarate/2-oxoacid ferredoxin oxidoreductase subunit alpha: STAQ_01950; 2-oxoglutarate/2-oxoacid ferredoxin oxidoreductase subunit beta: STAQ_01960.
4) Enzyme N6-(dihydrolipoyl)lysine <=> Enzyme N6-(lipoyl)lysine. Enzyme N6-(dihydrolipoyl)lysine + NAD+ <=> Enzyme N6-(lipoyl)lysine + NADH + H+ (R07618, EC 1.8.1.4). Catalysed by dihydrolipoyl dehydrogenase: STAQ_43200, STAQ_16280, STAQ_23710.

[Reaction sequence 2]
1) Phosphoenolpyruvate + CO2 => Oxaloacetate. Orthophosphate + Oxaloacetate <=> H2O + Phosphoenolpyruvate + CO2 (R00345, EC 4.1.1.31). Catalysed by phosphoenolpyruvate carboxylase: STAQ_17360.
2) Oxaloacetate <=> (S)-Malate. (S)-Malate + NAD+ <=> Oxaloacetate + NADH + H+ (R00342, EC 1.1.1.37). Catalysed by malate dehydrogenase: mdh (STAQ_43250).

[Reaction sequence 3]
1) (S)-Malate <=> Pyruvate + CO2. (S)-Malate + NADP+ <=> Pyruvate + CO2 + NADPH + H+ (R00216, EC 1.1.1.40). Catalysed by malate dehydrogenase (oxaloacetate-decarboxylating)(NADP+): STAQ_49430, STAQ_08340.
2) Pyruvate <=> Phosphoenolpyruvate. ATP + Pyruvate + Orthophosphate <=> AMP + Phosphoenolpyruvate + Diphosphate (R00206, EC 2.7.9.1). Catalysed by pyruvate, orthophosphate dikinase: STAQ_24190, STAQ_32160.

[Further reactions]
Pyruvate <=> Phosphoenolpyruvate. ATP + Pyruvate + H2O <=> AMP + Phosphoenolpyruvate + Orthophosphate (R00199, EC 2.7.9.2). Catalysed by pyruvate, water dikinase: ppsA (STAQ_10140).
Phosphoenolpyruvate => Pyruvate. ATP + Pyruvate <=> ADP + Phosphoenolpyruvate (R00200, EC 2.7.1.40). Catalysed by pyruvate kinase: STAQ_38080.
Acetyl phosphate => Acetate. Acetyl phosphate + H2O <=> Acetate + Orthophosphate (R00317, EC 3.6.1.7). Catalysed by acylphosphatase: acyP (STAQ_08290).
Acetate <=> Acetyl-CoA. ATP + Acetate + CoA <=> ADP + Acetyl-CoA + Orthophosphate (R00229, EC 6.2.1.13). Catalysed by acetate---CoA ligase (ADP-forming): STAQ_27000, STAQ_37770.
Acetate <=> Acetyl adenylate. ATP + Acetate <=> Diphosphate + Acetyl adenylate (R00316, EC 6.2.1.1). Catalysed by acetyl-CoA synthetase: acs (STAQ_36190), acsA_1 (STAQ_37750), acsA_2 (STAQ_45920), STAQ_03910, STAQ_18490.
Acetyl adenylate <=> Acetyl-CoA. Acetyl adenylate + CoA <=> AMP + Acetyl-CoA (R00236, EC 6.2.1.1). Catalysed by acetyl-CoA synthetase: acs, acsA_1, acsA_2, STAQ_03910, STAQ_18490.
Acetyl-CoA => Acetoacetyl-CoA. 2 Acetyl-CoA <=> CoA + Acetoacetyl-CoA (R00238, EC 2.3.1.16, 2.3.1.9). Catalysed by acetyl-CoA C-acetyltransferase: STAQ_44420, STAQ_14270, STAQ_19490, STAQ_32100.
Acetyl-CoA => (S)-Malate. (S)-Malate + CoA <=> Acetyl-CoA + H2O + Glyoxylate (R00472, EC 2.3.3.9). Catalysed by malate synthase: STAQ_30750.
Oxaloacetate => Pyruvate. Oxaloacetate <=> Pyruvate + CO2 (R00217, EC 4.1.1.112). Catalysed by oxaloacetate decarboxylase: STAQ_11820.
Acetyl-CoA => Malonyl-CoA. ATP + Acetyl-CoA + HCO3- <=> ADP + Orthophosphate + Malonyl-CoA (R00742, EC 6.4.1.2). Catalysed by acetyl-CoA carboxylase, biotin carboxylase subunit: STAQ_32360; acetyl-CoA carboxylase carboxyl transferase subunit alpha: accA_2 (STAQ_46350); acetyl-CoA carboxylase carboxyl transferase subunit beta: accD (STAQ_00460); acetyl-CoA carboxylase biotin carboxyl carrier protein: STAQ_32370.
Acetyl-CoA => alpha-Isopropylmalate. alpha-Isopropylmalate + CoA <=> Acetyl-CoA + 3-Methyl-2-oxobutanoic acid + H2O (R01213, EC 2.3.3.13). Catalysed by 2-isopropylmalate synthase: leuA (STAQ_01700), STAQ_31790.
(R)-Lactate => Pyruvate. (R)-Lactate + 2 Ferricytochrome c <=> Pyruvate + 2 Ferrocytochrome c + 2 H+ (R00197, EC 1.1.2.4). Catalysed by D-lactate dehydrogenase (cytochrome): STAQ_40610.
Phosphoenolpyruvate => Pyruvate. Nucleoside triphosphate + Pyruvate <=> NDP + Phosphoenolpyruvate (R02320, EC 2.7.1.40). Catalysed by pyruvate kinase: STAQ_38080.
(S)-Malate <=> Fumarate. (S)-Malate <=> Fumarate + H2O (R01082, EC 4.2.1.2). Catalysed by fumarate hydratase, class I: STAQ_49690; fumarate hydratase, class II: fumC (STAQ_30790).
(S)-Lactate => Pyruvate. (S)-Lactate + 2 Ferricytochrome c <=> Pyruvate + 2 Ferrocytochrome c + 2 H+ (R00196, EC 1.1.2.3). Catalysed by L-lactate dehydrogenase (cytochrome): lldD2 (STAQ_09350).
Acetaldehyde <=> Acetate. Acetaldehyde + NAD+ + H2O <=> Acetate + NADH + H+ (R00710, EC 1.2.1.3). Catalysed by aldehyde dehydrogenase (NAD+): STAQ_15200, STAQ_21880.
Ethanol <=> Acetaldehyde. Ethanol + NAD+ <=> Acetaldehyde + NADH + H+ (R00754, EC 1.1.1.1). Catalysed by alcohol dehydrogenase: STAQ_45790; S-(hydroxymethyl)glutathione dehydrogenase / alcohol dehydrogenase: STAQ_20130, STAQ_26560; alcohol dehydrogenase, propanol-preferring: STAQ_38610.
(R)-S-Lactoylglutathione => (R)-Lactate. (R)-S-Lactoylglutathione + H2O <=> Glutathione + (R)-Lactate (R01736, EC 3.1.2.6). Catalysed by hydroxyacylglutathione hydrolase: gloB (STAQ_44490).
(R)-Lactaldehyde <=> Methylglyoxal. (R)-Lactaldehyde + NAD+ <=> Methylglyoxal + NADH + H+ (R02527, EC 1.1.1.79). Catalysed by glyoxylate/hydroxypyruvate reductase: STAQ_46240, STAQ_02460.
(R)-S-Lactoylglutathione <=> Methylglyoxal. (R)-S-Lactoylglutathione <=> Glutathione + Methylglyoxal (R02530, EC 4.4.1.5). Catalysed by lactoylglutathione lyase: STAQ_24000.

This pathway is Pyruvate metabolism - Allostella sp. ATCC 35155.
KEGG pathway stel00620
Class: Metabolism > Carbohydrate metabolism

[Modules complete in this genome]
CAM (Crassulacean acid metabolism), dark (M00168)
Pyruvate oxidation, pyruvate => acetyl-CoA (M00307)
CAM (Crassulacean acid metabolism), light (M00169)
